Organism: Rattus norvegicus (translated from human by orthology)
Evidence: text mining, prediction, high-throughput screens or automatic expansion of pathway diagrams; not curated as such by hand

Text-mined or predicted regulation:
Rara induces transcription of [this gene product] [ExTRI, GEREDB; PMID 20724538]
Transcription factors without a cited paper, each regulates transcription of [this gene product]: A0A8I5ZMQ8, Egr1, Esr1, Foxa1, Foxp1, Mitf [PAZAR, DoRothEA confidence D]

Target: A6HU14
Identifier: A6HU14